Organism: Chromochloris zofingiensis
Source: CzofingiensisCyc enzyme list, placed on PMN pathways by enzyme name (computationally predicted pathway/genome database)

Reactions in order:
1. an acyl-CoA + sn-glycerol 3-phosphate => a 2-lysophosphatidate + coenzyme A (EC 2.3.1.15)
   enzyme: acyl-CoA:sn-glycerol-3-phosphate 1-O-acyltransferase, encoded by Cz09g31330, Cz11g03260
2. an acyl-CoA + a 2-lysophosphatidate => a phosphatidate + coenzyme A (EC 2.3.1.51)
   enzyme: acyl-CoA:1-acyl-sn-glycerol-3-phosphate 2-O-acyltransferase, encoded by Cz16g02090, Cz04g14150, Cz11g20210
3. H2O + a phosphatidate => phosphate + a 1,2-diacyl-sn-glycerol (EC 3.1.3.4)
   enzyme: phosphatidate phosphatase, encoded by Cz08g10040, Cz05g12110, Cz11g09050, Cz14g10070, Cz01g14080, Cz10g16040, Cz16g11240, Cz05g23060
   follows step 4
4. CTP + a 1,2-diacyl-sn-glycerol => CDP + a phosphatidate + H+ (EC 2.7.1.174)
   no enzyme is linked to this step in the database
5. 2 1,2-diacyl-sn-glycerol <=> a triacyl-sn-glycerol + a 2-acylglycerol (EC 2.3.1)
   no enzyme is linked to this step in the database
   follows step 3
6. a phosphatidylcholine + a 1,2-diacyl-sn-glycerol => a triacyl-sn-glycerol + a 2-lysophosphatidylcholine (EC 2.3.1.158)
   enzyme: Phospholipid:diacylglycerol acyltransferase, encoded by Cz09g27290, Cz10g07180, Cz10g07210, Cz10g07200, Cz08g14220, Cz15g22140, Cz06g22030, Cz06g35060, Cz11g21100
   follows step 3
7. a 1,2-diacyl-sn-glycerol + an acyl-CoA => a triacyl-sn-glycerol + coenzyme A (EC 2.3.1.20)
   enzyme: acyl-CoA:diacylglycerol acyltransferase, encoded by Cz11g24150, Cz09g23020, Cz03g14080, Cz09g08290, Cz07g18120, Cz10g05110, Cz10g01120, Cz06g22030, Cz06g04190, Cz06g35060, Cz06g05010
   follows step 3

Genes (31): Cz09g31330, Cz11g03260, Cz16g02090, Cz04g14150, Cz11g20210, Cz08g10040, Cz05g12110, Cz11g09050, Cz14g10070, Cz01g14080, Cz10g16040, Cz16g11240, Cz05g23060, Cz09g27290, Cz10g07180, Cz10g07210, Cz10g07200, Cz08g14220, Cz15g22140, Cz06g22030, Cz06g35060, Cz11g21100, Cz11g24150, Cz09g23020, Cz03g14080, Cz09g08290, Cz07g18120, Cz10g05110, Cz10g01120, Cz06g04190, Cz06g05010

The pathway described above is: diacylglycerol and triacylglycerol biosynthesis

Identifier: TRIGLSYN-PWY
Synonyms: triglyceride biosynthesis; Kennedy pathway; TAG biosynthesis
Pathway class: Fatty Acid and Lipid Biosynthesis
Linked pathways: a triacyl-sn-glycerol -> triacylglycerol degradation
Evidence in the reference record: experimental
References: PMID 22910056, 16135509, 2542283, 19150427

Summary (from the reference record of this pathway):
Triacylglycerol (TAG) is the major lipid reserve in plants and animals. The assembly of TAG occurs in the endoplasmic reticulum (ER). Four consecutive reactions are catalyzed by ER membrane bound enzymes. The two intermediates, phosphatidate and 1,2-diacylglycerol, are also substrates for the synthesis of membrane lipids glycosylglycerides and phosphoglycerides. Thus, the last step in the pathway, catalyzed by diacylglycerol acyltransferase, is the only dedicated step in triacylglycerol synthesis. The traditional Kennedy pathway does not include the reaction (EC 2.3.1.158, phospholipid:diacylglycerol acyltransferase, PDAT) where phospholipid is utilized as the acyl donor in TAG formation. The role of the PDAT route in TAG biosynthesis was clearly shown in yeast[PMID 10829075]. PDAT activity in plants was demonstrated in a few oil seed plants including caster bean[PMID 10829075]. The caster bean seeds have a high content of ricinoleat in the seed oil. Ricinoleat and other unusual fatty acids are modified from acyl groups linked to phospholipids, and transferred to TAG afterwards. PDAT was proposed playing an important role in the last step. However, the contribution of PDAT to TAG biosynthesis in other plants is not clear. Overexpressing or knockout of the Arabidopsis PDAT had no effect on TAG biosynthesis[PMID 15247387, 15907694]. The constitution of different species of saturated and unsaturated fatty acids at the sn-1, sn-2, and sn-3 positions of the glycerol backbone varies among different plants, and is determined by substrate specificities of the three acyltransferases involved in this pathway. The composition of distinct fatty acids in TAG determines the quality and property of lipids of different plants, and also contributes to cold temperature sensitivity of different plants.
